# Citrate cycle (TCA cycle) - Williamsoniiplasma somnilux
KEGG pathway esx00020
Organism: Williamsoniiplasma somnilux (Prokaryotes > Bacteria > Mycoplasmatota > Williamsoniiplasma)
Genes are placed on KEGG's reference pathway by orthology. The organism may not use every step.
Class: Metabolism > Carbohydrate metabolism

[Pyruvate oxidation, pyruvate => acetyl-CoA (module M00307, complete in this genome)]
(1) Pyruvate + Thiamin diphosphate => 2-(alpha-Hydroxyethyl)thiamine diphosphate. Pyruvate + Thiamin diphosphate <=> 2-(alpha-Hydroxyethyl)thiamine diphosphate + CO2 (R00014, EC 1.2.4.1). Catalysed by pyruvate dehydrogenase E1 component subunit alpha: pdhA (ESOMN_v1c05510); pyruvate dehydrogenase E1 component subunit beta: pdhB (ESOMN_v1c05500).
(2) 2-(alpha-Hydroxyethyl)thiamine diphosphate + Enzyme N6-(lipoyl)lysine <=> [Dihydrolipoyllysine-residue acetyltransferase] S-acetyldihydrolipoyllysine + Thiamin diphosphate (R03270, EC 1.2.4.1). Catalysed by pyruvate dehydrogenase E1 component subunit alpha: pdhA; pyruvate dehydrogenase E1 component subunit beta: pdhB.
(3) [Dihydrolipoyllysine-residue acetyltransferase] S-acetyldihydrolipoyllysine <=> Acetyl-CoA + Enzyme N6-(dihydrolipoyl)lysine. Acetyl-CoA + Enzyme N6-(dihydrolipoyl)lysine <=> CoA + [Dihydrolipoyllysine-residue acetyltransferase] S-acetyldihydrolipoyllysine (R02569, EC 2.3.1.12). Catalysed by pyruvate dehydrogenase E2 component (dihydrolipoyllysine-residue acetyltransferase): pdhC (ESOMN_v1c05490).
- Alternative to steps 1-3: Pyruvate => Acetyl-CoA. Pyruvate + CoA + NAD+ <=> Acetyl-CoA + CO2 + NADH + H+ (R00209, EC 1.2.1.104). Catalysed by pyruvate dehydrogenase E1 component subunit alpha: pdhA; pyruvate dehydrogenase E1 component subunit beta: pdhB; dihydrolipoyl dehydrogenase: pdhD (ESOMN_v1c05480); pyruvate dehydrogenase E2 component (dihydrolipoyllysine-residue acetyltransferase): pdhC.
(4) Enzyme N6-(dihydrolipoyl)lysine <=> Enzyme N6-(lipoyl)lysine. Enzyme N6-(dihydrolipoyl)lysine + NAD+ <=> Enzyme N6-(lipoyl)lysine + NADH + H+ (R07618, EC 1.8.1.4). Catalysed by dihydrolipoyl dehydrogenase: pdhD.

[Modules complete in this genome]
- Pyruvate oxidation, pyruvate => acetyl-CoA (M00307)
